Vancomycin resistance - Xanthobacter versatilis
KEGG pathway xau01502
Organism: Xanthobacter versatilis (Prokaryotes > Bacteria > Alphaproteobacteria > Xanthobacter)
Derived from the reference map by orthology, which does not show that the pathway is active here.
Class: Human Diseases > Drug resistance: antimicrobial

Genes:
Xaut_0653: peptidase M15D vanX D-ala-D-ala dipeptidase [K08641; EC 3.4.13.22]
Xaut_0325: D-alanine--D-alanine ligase [K01921; EC 6.3.2.4]
Xaut_2403: alanine racemase [K01775; EC 5.1.1.1]
Xaut_1848: UDP-N-acetylmuramoylalanyl-D-glutamyl-2,6-diaminopimelate--D-alanyl-D-alanyl ligase [K01929; EC 6.3.2.10]
Xaut_1847: phospho-N-acetylmuramoyl-pentapeptide-transferase [K01000; EC 2.7.8.13]
Xaut_1191: UDP-N-acetylglucosamine--N-acetylmuramyl-(pentapeptide) pyrophosphoryl-undecaprenol N-acetylglucosamine transferase [K02563; EC 2.4.1.227]
